Pathway: Caprolactam degradation - Octadecabacter antarcticus
KEGG pathway oat00930
Organism: Octadecabacter antarcticus (Prokaryotes > Bacteria > Alphaproteobacteria > Octadecabacter)
The steps and any description are KEGG's general ones. This genome's genes are matched to them by orthology.
Class: Metabolism > Xenobiotics biodegradation and metabolism

## Reactions
epsilon-Caprolactone => 6-Hydroxyhexanoic acid. epsilon-Caprolactone + H2O <=> 6-Hydroxyhexanoic acid (R03751, EC 3.1.1.83). Catalysed by epsilon-lactone hydrolase: OAN307_c38980.
5-Carboxy-2-pentenoyl-CoA => (3S)-3-Hydroxyadipyl-CoA. 5-Carboxy-2-pentenoyl-CoA + H2O <=> (3S)-3-Hydroxyadipyl-CoA (R06942, EC 4.2.1.17). Catalysed by 3-hydroxyacyl-CoA dehydrogenase / enoyl-CoA hydratase / 3-hydroxybutyryl-CoA epimerase: fadJ (OAN307_c36930).
(3S)-3-Hydroxyadipyl-CoA => 3-Oxoadipyl-CoA. (3S)-3-Hydroxyadipyl-CoA + NAD+ <=> 3-Oxoadipyl-CoA + NADH + H+ (R06941, EC 1.1.1.35). Catalysed by 3-hydroxyacyl-CoA dehydrogenase / enoyl-CoA hydratase / 3-hydroxybutyryl-CoA epimerase: fadJ.
Cyclohexane => Cyclohexanol. Cyclohexane + Oxygen + NADH + H+ <=> Cyclohexanol + NAD+ + H2O (R06945, EC 1.14.15.3). Catalysed by alkane 1-monooxygenase: alkB1 (OAN307_c47130).
